Organism: Wohlfahrtiimonas chitiniclastica SH04. Proteins placed by automatic annotation (unreviewed entries).

Member: 6-carboxytetrahydropterin synthase (EC 4.1.2.50). Genes: F387_00706 (L8XVR7)
  7,8-dihydroneopterin 3'-triphosphate + H2O = 6-carboxy-5,6,7,8-tetrahydropterin + triphosphate + acetaldehyde + 2 H(+) [RHEA:27966]
Member: 7-carboxy-7-deazaguanine synthase (EC 4.3.99.3). Genes: queE (F387_00705, L8Y0G5)
  6-carboxy-5,6,7,8-tetrahydropterin + H(+) = 7-carboxy-7-carbaguanine + NH4(+) [RHEA:27974]
Member: 7-cyano-7-deazaguanine synthase (EC 6.3.4.20). Genes: queC (F387_00707, L8XVE1)
  7-carboxy-7-carbaguanine + NH4(+) + 2 ATP = 7-cyano-7-carbaguanine + 2 AMP + 2 diphosphate + 2 H(+) [RHEA:27982]

Pathway: 7-cyano-7-deazaguanine biosynthesis (purine metabolism) in Wohlfahrtiimonas chitiniclastica SH04.
